Glutathione biosynthesis in Paucilactobacillus wasatchensis

Class: Sulfur metabolism. Proteins placed by automatic annotation (unreviewed entries).

Sub-pathway: glutathione from L-cysteine and L-glutamate
Step 1 of 2: glutamate--cysteine ligase (EC 6.3.2.2). Genes: gshA (WDC_0732, A0A0D0Y5T3), gshF (WDC_0085, A0A0D0Y7W0), WDC_1380 (A0A0D1A5W7), WDC_0857 (A0A0D1A6S2)
  L-cysteine + L-glutamate + ATP = gamma-L-glutamyl-L-cysteine + ADP + phosphate + H(+) [RHEA:13285]
